Glyoxylate cycle in Streptomyces chromofuscus

Class: Carbohydrate metabolism. Proteins placed by automatic annotation (unreviewed entries).

Sub-pathway: (S)-malate from isocitrate
Step 2 of 2: malate synthase (EC 2.3.3.9). Genes: IPT68_29775 (A0A7M2T7F2)
  glyoxylate + acetyl-CoA + H2O = (S)-malate + CoA + H(+) [RHEA:18181]
